Organism: Sporosarcina globispora. Proteins placed by automatic annotation (unreviewed entries).

Member: purine-nucleoside phosphorylase (EC 2.4.2.1). Genes: AF332_10280 (A0A0M0GBM5)
  a purine 2'-deoxy-D-ribonucleoside + phosphate = a purine nucleobase + 2-deoxy-alpha-D-ribose 1-phosphate [RHEA:36431]

Pathway: purine nucleoside salvage (purine metabolism) in Sporosarcina globispora.
